# Pyrimidine metabolism - Agrilus planipennis (emerald ash borer)
KEGG pathway apln00240
Organism: Agrilus planipennis (emerald ash borer) (Eukaryotes > Animals > Insects > Coleoptera)
Projected from a reference pathway through KEGG orthologs, so not all of it need apply to this organism.
Class: Metabolism > Nucleotide metabolism

## Pyrimidine degradation, uracil => beta-alanine, thymine => 3-aminoisobutanoate (module M00046, complete in this genome)
1) Uracil <=> 5,6-Dihydrouracil. 5,6-Dihydrouracil + NADP+ <=> Uracil + NADPH + H+ (R00978, EC 1.3.1.2). Catalysed by dihydropyrimidine dehydrogenase (NADP+): su(r) (108737067).
2) 5,6-Dihydrouracil <=> 3-Ureidopropionate. 5,6-Dihydrouracil + H2O <=> 3-Ureidopropionate (R02269, EC 3.5.2.2). Catalysed by dihydropyrimidinase: 112906770, 112906772, 108736291.
3) 3-Ureidopropionate => beta-Alanine. 3-Ureidopropionate + H2O <=> beta-Alanine + CO2 + Ammonia (R00905, EC 3.5.1.6). Catalysed by beta-ureidopropionase: 112905616, 112905617, 108742874, 108732260, 112905639, 108742790.
4) New starting compound: Thymine <=> (R)-5,6-Dihydrothymine. (R)-5,6-Dihydrothymine + NADP+ <=> Thymine + NADPH + H+ (R01415, EC 1.3.1.2). Catalysed by dihydropyrimidine dehydrogenase (NADP+): su(r).
5) (R)-5,6-Dihydrothymine <=> (R)-3-Ureidoisobutyrate. (R)-5,6-Dihydrothymine + H2O <=> (R)-3-Ureidoisobutyrate (R03055, EC 3.5.2.2). Catalysed by dihydropyrimidinase: 112906770, 112906772, 108736291.
6) (R)-3-Ureidoisobutyrate => (R)-3-Amino-2-methylpropanoate. (R)-3-Ureidoisobutyrate + H2O <=> (R)-3-Amino-2-methylpropanoate + CO2 + Ammonia (R04666, EC 3.5.1.6). Catalysed by beta-ureidopropionase: 112905616, 112905617, 108742874, 108732260, 112905639, 108742790.

## Pyrimidine deoxyribonucleotide biosynthesis, UDP => dTTP (module M00938, complete in this genome)
1) UDP => dUDP. dUDP + Thioredoxin disulfide + H2O <=> Thioredoxin + UDP (R02018, EC 1.17.4.1). Catalysed by ribonucleoside-diphosphate reductase subunit M1: RnrL (108741396); ribonucleoside-diphosphate reductase subunit M2: RnrS (108743458).
2) dUDP <=> dUTP. ATP + dUDP <=> ADP + dUTP (R02331, EC 2.7.4.6). Catalysed by nucleoside-diphosphate kinase: awd (108737386), 108743985, 108734933.
3) dUTP => dUMP. dUTP + H2O <=> dUMP + Diphosphate (R02100, EC 3.6.1.23). Catalysed by dUTP diphosphatase: 108742520.
4) dUMP => dTMP. dUMP + 5,10-Methylenetetrahydrofolate <=> Dihydrofolate + dTMP (R02101, EC 2.1.1.45). Catalysed by thymidylate synthase: 108738109.
5) dTMP => dTDP. ATP + dTMP <=> ADP + dTDP (R02094, EC 2.7.4.9). Catalysed by dTMP kinase: 108744140.
6) dTDP <=> dTTP. ATP + dTDP <=> ADP + dTTP (R02093, EC 2.7.4.6). Catalysed by nucleoside-diphosphate kinase: awd, 108743985, 108734933.

## Pyrimidine ribonucleotide biosynthesis, UMP => UDP/UTP,CDP/CTP (module M00052, complete in this genome)
1) UMP <=> UDP. ATP + UMP <=> ADP + UDP (R00158, EC 2.7.4.14). Catalysed by UMP-CMP kinase: Dak1 (108743104).
2) UDP <=> UTP. ATP + UDP <=> ADP + UTP (R00156, EC 2.7.4.6). Catalysed by nucleoside-diphosphate kinase: awd, 108743985, 108734933.
3) UTP => CTP. ATP + UTP + Ammonia <=> ADP + Orthophosphate + CTP (R00571, EC 6.3.4.2). Catalysed by CTP synthase: 108738735. Alternatively: ATP + UTP + L-Glutamine + H2O <=> ADP + Orthophosphate + CTP + L-Glutamate (R00573, EC 6.3.4.2). Catalysed by CTP synthase: 108738735.
4) CTP <=> CDP. ATP + CDP <=> ADP + CTP (R00570, EC 2.7.4.6). Catalysed by nucleoside-diphosphate kinase: awd, 108743985, 108734933.

## Deoxyribonucleotide biosynthesis, ADP/GDP/CDP/UDP => dATP/dGTP/dCTP/dUTP (module M00053, complete in this genome)
1) ADP => dADP. dADP + Thioredoxin disulfide + H2O <=> Thioredoxin + ADP (R02017, EC 1.17.4.1). Catalysed by ribonucleoside-diphosphate reductase subunit M1: RnrL; ribonucleoside-diphosphate reductase subunit M2: RnrS.
2) dADP => dATP. ATP + dADP <=> ADP + dATP (R01137, EC 2.7.4.6). Catalysed by nucleoside-diphosphate kinase: awd, 108743985, 108734933.
3) New starting compound: GDP => dGDP. dGDP + Thioredoxin disulfide + H2O <=> GDP + Thioredoxin (R02019, EC 1.17.4.1). Catalysed by ribonucleoside-diphosphate reductase subunit M1: RnrL; ribonucleoside-diphosphate reductase subunit M2: RnrS.
4) dGDP => dGTP. ATP + dGDP <=> ADP + dGTP (R01857, EC 2.7.4.6). Catalysed by nucleoside-diphosphate kinase: awd, 108743985, 108734933.
5) New starting compound: CDP => dCDP. dCDP + Thioredoxin disulfide + H2O <=> Thioredoxin + CDP (R02024, EC 1.17.4.1). Catalysed by ribonucleoside-diphosphate reductase subunit M1: RnrL; ribonucleoside-diphosphate reductase subunit M2: RnrS.
6) dCDP <=> dCTP. ATP + dCDP <=> ADP + dCTP (R02326, EC 2.7.4.6). Catalysed by nucleoside-diphosphate kinase: awd, 108743985, 108734933.
7) New starting compound: UDP => dUDP. Reaction R02018 (RnrL, RnrS), as in step 1 of module M00938.
8) dUDP <=> dUTP. Reaction R02331 (awd, 108743985, 108734933), as in step 2 of module M00938.

## De novo pyrimidine biosynthesis, glutamine (+ PRPP) => UMP (module M00051, partly present)
1) L-Glutamine => Carbamoyl phosphate. 2 ATP + L-Glutamine + HCO3- + H2O <=> 2 ADP + Orthophosphate + L-Glutamate + Carbamoyl phosphate (R00575, EC 6.3.5.5). Catalysed by carbamoyl-phosphate synthase / aspartate carbamoyltransferase / dihydroorotase: rudimentary (108745207).
2) Carbamoyl phosphate => N-Carbamoyl-L-aspartate. Carbamoyl phosphate + L-Aspartate <=> Orthophosphate + N-Carbamoyl-L-aspartate (R01397, EC 2.1.3.2). Catalysed by carbamoyl-phosphate synthase / aspartate carbamoyltransferase / dihydroorotase: rudimentary.
3) N-Carbamoyl-L-aspartate <=> (S)-Dihydroorotate. (S)-Dihydroorotate + H2O <=> N-Carbamoyl-L-aspartate (R01993, EC 3.5.2.3). Catalysed by carbamoyl-phosphate synthase / aspartate carbamoyltransferase / dihydroorotase: rudimentary.
4) (S)-Dihydroorotate <=> Orotate. (S)-Dihydroorotate + Quinone <=> Orotate + Hydroquinone (R01868, EC 1.3.5.2). Catalysed by dihydroorotate dehydrogenase: Dhod (108738577).
5) Orotate + 5-Phospho-alpha-D-ribose 1-diphosphate <=> Orotidine 5'-phosphate. Orotidine 5'-phosphate + Diphosphate <=> Orotate + 5-Phospho-alpha-D-ribose 1-diphosphate (R01870, EC 2.4.2.10). Catalysed by uridine monophosphate synthetase: 108732574.
6) Orotidine 5'-phosphate => UMP. Orotidine 5'-phosphate <=> UMP + CO2 (R00965, EC 4.1.1.23). Catalysed by uridine monophosphate synthetase: 108732574.

## Further reactions
UMP => Uridine. UMP + H2O <=> Uridine + Orthophosphate (R00963, EC 3.1.3.5). Catalysed by 5'-nucleotidase: 108743363, Nt5b (108732341); 5'-nucleotidase: 112903994, 108735755.
Uridine => UMP. ATP + Uridine <=> ADP + UMP (R00964, EC 2.7.1.48). Catalysed by uridine kinase: 108735751, l(2)k01209 (108744691).
Uracil <=> Pseudouridine 5'-phosphate. Uracil + D-Ribose 5-phosphate <=> Pseudouridine 5'-phosphate + H2O (R01055, EC 4.2.1.70). Catalysed by pseudouridylate synthase / pseudouridine kinase: 108733691, 108733740.
Uridine => UMP. UTP + Uridine <=> UDP + UMP (R00967). Catalysed by uridine kinase: 108735751, l(2)k01209.
Uridine => UMP. GTP + Uridine <=> GDP + UMP (R00968, EC 2.7.1.48). Catalysed by uridine kinase: 108735751, l(2)k01209.
Uridine => UMP. ITP + Uridine <=> IDP + UMP (R00970). Catalysed by uridine kinase: 108735751, l(2)k01209.
Uridine <=> Uracil. Uridine + Orthophosphate <=> Uracil + alpha-D-Ribose 1-phosphate (R01876, EC 2.4.2.3). Catalysed by uridine phosphorylase: 108742973, 108742965.
Uridine => UMP. dGTP + Uridine <=> dGDP + UMP (R01880). Catalysed by uridine kinase: 108735751, l(2)k01209.
Uridine => UMP. dTTP + Uridine <=> dTDP + UMP (R02097). Catalysed by uridine kinase: 108735751, l(2)k01209.
Uridine => UMP. dCTP + Uridine <=> dCDP + UMP (R02327). Catalysed by uridine kinase: 108735751, l(2)k01209.
Uridine => UMP. dUTP + Uridine <=> dUDP + UMP (R02332). Catalysed by uridine kinase: 108735751, l(2)k01209.
UDP => UMP. UDP + H2O <=> UMP + Orthophosphate (R00155, EC 3.6.1.6). Catalysed by ectonucleoside triphosphate diphosphohydrolase 5/6: 108745101; soluble calcium-activated nucleotidase 1: 108739562.
dUMP => dUDP. ATP + dUMP <=> ADP + dUDP (R02098, EC 2.7.4.9). Catalysed by dTMP kinase: 108744140.
dUMP => Deoxyuridine. dUMP + H2O <=> Deoxyuridine + Orthophosphate (R02102, EC 3.1.3.5, 3.1.3.89). Catalysed by 5'-nucleotidase: 108743363, Nt5b; 5'-deoxynucleotidase: 112905871, 108738763; 5'-nucleotidase: 112903994, 108735755.
Deoxyuridine => dUMP. ATP + Deoxyuridine <=> ADP + dUMP (R02099, EC 2.7.1.145). Catalysed by deoxynucleoside kinase: 108736123, 108740527.
Deoxyuridine <=> Uracil. Deoxyuridine + Orthophosphate <=> Uracil + 2-Deoxy-D-ribose 1-phosphate (R02484, EC 2.4.2.3). Catalysed by uridine phosphorylase: 108742973, 108742965.
dTMP => Thymidine. dTMP + H2O <=> Thymidine + Orthophosphate (R01569, EC 3.1.3.5, 3.1.3.89). Catalysed by 5'-nucleotidase: 108743363, Nt5b; 5'-deoxynucleotidase: 112905871, 108738763; 5'-nucleotidase: 112903994, 108735755.
Thymidine => dTMP. ATP + Thymidine <=> ADP + dTMP (R01567, EC 2.7.1.145). Catalysed by deoxynucleoside kinase: 108736123, 108740527.
Cytidine => CMP. ATP + Cytidine <=> ADP + CMP (R00513, EC 2.7.1.48). Catalysed by uridine kinase: 108735751, l(2)k01209.
CMP => Cytidine. CMP + H2O <=> Cytidine + Orthophosphate (R00511, EC 3.1.3.5, 3.1.3.91). Catalysed by 5'-nucleotidase: 108743363, Nt5b; 5'-nucleotidase: 112903994, 108735755; 7-methylguanosine nucleotidase: cN-IIIB (108745149).
Cytidine => CMP. UTP + Cytidine <=> UDP + CMP (R00516). Catalysed by uridine kinase: 108735751, l(2)k01209.
CMP <=> CDP. ATP + CMP <=> ADP + CDP (R00512, EC 2.7.4.14). Catalysed by UMP-CMP kinase: Dak1.
dCMP => dUMP. dCMP + H2O <=> dUMP + Ammonia (R01663, EC 3.5.4.12). Catalysed by dCMP deaminase: 108742834, 108740210, 108742835.
dCMP => Deoxycytidine. dCMP + H2O <=> Deoxycytidine + Orthophosphate (R01664, EC 3.1.3.5, 3.1.3.89). Catalysed by 5'-nucleotidase: 108743363, Nt5b; 5'-deoxynucleotidase: 112905871, 108738763; 5'-nucleotidase: 112903994, 108735755.
Deoxycytidine => dCMP. ATP + Deoxycytidine <=> ADP + dCMP (R01666, EC 2.7.1.145). Catalysed by deoxynucleoside kinase: 108736123, 108740527.
dCMP <=> dCDP. ATP + dCMP <=> ADP + dCDP (R01665, EC 2.7.4.14). Catalysed by UMP-CMP kinase: Dak1.
2'-Deoxy-5-hydroxymethylcytidine-5'-diphosphate => 2'-Deoxy-5-hydroxymethylcytidine-5'-triphosphate. 2'-Deoxy-5-hydroxymethylcytidine-5'-diphosphate + ATP <=> 2'-Deoxy-5-hydroxymethylcytidine-5'-triphosphate + ADP (R00139, EC 2.7.4.6). Catalysed by nucleoside-diphosphate kinase: awd, 108743985, 108734933.
Deoxycytidine => Deoxyuridine. Deoxycytidine + H2O <=> Deoxyuridine + Ammonia (R02485, EC 3.5.4.5). Catalysed by cytidine deaminase: 108735197.
Cytidine => CMP. GTP + Cytidine <=> GDP + CMP (R00517, EC 2.7.1.48). Catalysed by uridine kinase: 108735751, l(2)k01209.
Cytidine => CMP. dATP + Cytidine <=> dADP + CMP (R01548). Catalysed by uridine kinase: 108735751, l(2)k01209.
Cytidine => Uridine. Cytidine + H2O <=> Uridine + Ammonia (R01878, EC 3.5.4.5). Catalysed by cytidine deaminase: 108735197.
Cytidine => CMP. dGTP + Cytidine <=> dGDP + CMP (R02091). Catalysed by uridine kinase: 108735751, l(2)k01209.
Cytidine => CMP. dCTP + Cytidine <=> dCDP + CMP (R02371). Catalysed by uridine kinase: 108735751, l(2)k01209.
Cytidine => CMP. dUTP + Cytidine <=> dUDP + CMP (R02372). Catalysed by uridine kinase: 108735751, l(2)k01209.
Pseudouridine => Pseudouridine 5'-phosphate. ATP + Pseudouridine <=> ADP + Pseudouridine 5'-phosphate (R03315, EC 2.7.1.83). Catalysed by pseudouridylate synthase / pseudouridine kinase: 108733691, 108733740.

## Modules complete in this genome
Pyrimidine degradation, uracil => beta-alanine, thymine => 3-aminoisobutanoate (M00046)
Pyrimidine ribonucleotide biosynthesis, UMP => UDP/UTP,CDP/CTP (M00052)
Deoxyribonucleotide biosynthesis, ADP/GDP/CDP/UDP => dATP/dGTP/dCTP/dUTP (M00053)
Pyrimidine deoxyribonucleotide biosynthesis, UDP => dTTP (M00938)
